EMBL GEMs Skermania piniformis NBRC 15059: Cofactor and Prosthetic Group Biosynthesis
Organism: Skermania piniformis NBRC 15059
120 reactions and 105 genes.
The model file names no subsystems; reactions are grouped by the subsystem or pathway that their identifiers have in BiGG, VMH, KEGG or MetaCyc, so a group may be only a fragment of its pathway.

1. 4-aminobenzoate synthase, EC 4.1.3.38
   4-amino-4-deoxychorismate -> 4-Aminobenzoate + H+ + Pyruvate  (cytosol)
   Genes: WP_066474041.1 or WP_083529884.1

2. Dihydropteroate synthase, EC 2.5.1.15
   4-Aminobenzoate + 6-hydroxymethyl-dihydropterin pyrophosphate -> Dihydropteroate + Diphosphate  (cytosol)
   Genes: WP_066469644.1 or WP_083530104.1

3. Dihydrofolate synthase, EC 6.3.2.17
   ATP + Dihydropteroate + L-Glutamate -> ADP + 7,8-Dihydrofolate + H+ + Phosphate  (cytosol)
   Genes: WP_066469231.1

4. Dihydrofolate reductase, EC 1.5.1.3
   7,8-Dihydrofolate + H+ + NADPH <-> NADP+ + 5,6,7,8-Tetrahydrofolate  (cytosol)
   Genes: WP_066472820.1

5. 1-deoxy-D-xylulose 5-phosphate synthase, EC 2.2.1.7
   Glyceraldehyde 3-phosphate + H+ + Pyruvate -> CO2 + 1-deoxy-D-xylulose 5-phosphate  (cytosol)
   Genes: WP_066471853.1

6. 1-deoxy-D-xylulose reductoisomerase, EC 1.1.1.267
   1-deoxy-D-xylulose 5-phosphate + H+ + NADPH -> 2-C-methyl-D-erythritol 4-phosphate + NADP+  (cytosol)
   Genes: WP_066475131.1

7. 2-C-methyl-D-erythritol 4-phosphate cytidylyltransferase, EC 2.7.7.60
   2-C-methyl-D-erythritol 4-phosphate + CTP + H+ -> 4-(cytidine 5'-diphospho)-2-C-methyl-D-erythritol + Diphosphate  (cytosol)
   Genes: WP_066469651.1

8. 4-(cytidine 5'-diphospho)-2-C-methyl-D-erythritol kinase, EC 2.7.1.148
   4-(cytidine 5'-diphospho)-2-C-methyl-D-erythritol + ATP -> 2-phospho-4-(cytidine 5'-diphospho)-2-C-methyl-D-erythritol + ADP + H+  (cytosol)
   Genes: WP_066471149.1

9. 2-C-methyl-D-erythritol 2,4-cyclodiphosphate synthase, EC 4.6.1.12
   2-phospho-4-(cytidine 5'-diphospho)-2-C-methyl-D-erythritol -> 2-C-methyl-D-erythritol 2,4-cyclodiphosphate + CMP  (cytosol)
   Genes: WP_066469540.1

10. 2C-methyl-D-erythritol 2,4 cyclodiphosphate dehydratase
   2-C-methyl-D-erythritol 2,4-cyclodiphosphate + NADH -> 1-hydroxy-2-methyl-2-(E)-butenyl 4-diphosphate + H2O + NAD+  (cytosol)
   Genes: WP_066467539.1 or WP_066475124.1

11. 1-hydroxy-2-methyl-2-(E)-butenyl 4-diphosphate reductase (dmpp), EC 1.17.1.2
   H+ + 1-hydroxy-2-methyl-2-(E)-butenyl 4-diphosphate + NADH -> Dimethylallyl diphosphate + H2O + NAD+  (cytosol)
   Genes: WP_066468491.1 or WP_066470713.1

12. Dimethylallyltranstransferase, EC 2.5.1.1
   Dimethylallyl diphosphate + Isopentenyl diphosphate -> Geranyl diphosphate + Diphosphate  (cytosol)
   Genes: WP_066471735.1 or WP_083530236.1

13. Geranyltranstransferase, EC 2.5.1.10
   Geranyl diphosphate + Isopentenyl diphosphate -> Farnesyl diphosphate + Diphosphate  (cytosol)
   Genes: WP_066470249.1 or WP_066473268.1 or WP_083530236.1

14. Octaprenyl pyrophosphate synthase, EC 2.5.1.90
   Farnesyl diphosphate + 5 Isopentenyl diphosphate -> All-trans-Octaprenyl diphosphate + 5 Diphosphate  (cytosol)
   Genes: WP_083529720.1

15. 1,4-dihydroxy-2-naphthoate octaprenyltransferase
   1,4-Dihydroxy-2-naphthoate + All-trans-Octaprenyl diphosphate -> 2-Demethylmenaquinone 8 + CO2 + H+ + Diphosphate  (cytosol)
   Genes: WP_066466747.1

16. S-adenosylmethione:2-demethylmenaquinone methyltransferase
   2-Demethylmenaquinone 8 + S-Adenosyl-L-methionine -> S-Adenosyl-L-homocysteine + H+ + Menaquinone 8  (cytosol)
   Genes: WP_066467460.1 or WP_066472289.1

17. Isopentenyl-diphosphate D-isomerase, EC 5.3.3.2
   Isopentenyl diphosphate <-> Dimethylallyl diphosphate  (cytosol)
   Genes: WP_066471741.1

18. 1-hydroxy-2-methyl-2-(E)-butenyl 4-diphosphate reductase (ipdp), EC 1.17.1.2
   H+ + 1-hydroxy-2-methyl-2-(E)-butenyl 4-diphosphate + NADH -> H2O + Isopentenyl diphosphate + NAD+  (cytosol)
   Genes: WP_066468491.1 or WP_066470713.1

19. Pyridoxine 5'-phosphate synthase
   1-deoxy-D-xylulose 5-phosphate + NAD+ + O-Phospho-4-hydroxy-L-threonine -> CO2 + H+ + 2 H2O + NADH + Pyridoxine 5'-phosphate + Phosphate  (cytosol)

20. Pyridoxine 5'-phosphate oxidase, EC 1.4.3.5
   O2 + Pyridoxine 5'-phosphate -> Hydrogen peroxide + Pyridoxal 5'-phosphate  (cytosol)
   Genes: WP_083530194.1

21. D-alanine transaminase
   D-Alanine + Pyridoxal 5'-phosphate -> Pyridoxamine 5'-phosphate + Pyruvate  (cytosol)

22. Hypothetical enyme, EC 3.1.3.74
   H2O + Pyridoxamine 5'-phosphate -> Phosphate + Pyridoxamine  (cytosol)
   Genes: WP_083529807.1

23. Pyridoxamine 5'-phosphate oxidase, EC 1.4.3.5
   H2O + O2 + Pyridoxamine 5'-phosphate -> Hydrogen peroxide + Ammonium + Pyridoxal 5'-phosphate  (cytosol)
   Genes: WP_083530194.1

24. Pyridoxal 5-phosphate phosphatase, EC 3.1.3.74
   H2O + Pyridoxal 5'-phosphate -> Phosphate + Pyridoxal  (cytosol)
   Genes: WP_066474578.1 or WP_083529807.1

25. Pyridoxal kinase, EC 2.7.1.35
   ATP + Pyridoxal -> ADP + H+ + Pyridoxal 5'-phosphate  (cytosol)

26. Pyridoxine 5-phosphate phosphatase, EC 3.1.3.74
   H2O + Pyridoxine 5'-phosphate -> Phosphate + Pyridoxine  (cytosol)
   Genes: WP_083529807.1

27. Thiazole phosphate synthesis
   ATP + L-Cysteine + 1-deoxy-D-xylulose 5-phosphate + L-Tyrosine -> 4-Methyl-5-(2-phosphoethyl)-thiazole + L-Alanine + AMP + CO2 + H+ + H2O + Diphosphate + 4-Hydroxy-benzyl alcohol  (cytosol)
   Genes: WP_066466895.1 or WP_083529754.1

28. Thiamine-phosphate diphosphorylase, EC 2.5.1.3
   2-Methyl-4-amino-5-hydroxymethylpyrimidine diphosphate + 4-Methyl-5-(2-phosphoethyl)-thiazole + H+ -> Diphosphate + Thiamin monophosphate  (cytosol)
   Genes: WP_066466896.1

29. Thiamine-phosphate kinase, EC 2.7.4.16
   ATP + Thiamin monophosphate -> ADP + Thiamine diphosphate  (cytosol)
   Genes: WP_083529824.1

30. 2-oxoglutarate decarboxylase, EC 4.1.1.71
   2-Oxoglutarate + H+ + Thiamine diphosphate -> CO2 + Succinate semialdehyde-thiamin diphosphate anion  (cytosol)
   Genes: WP_066466708.1

31. 2-succinyl-6-hydroxy-2,4-cyclohexadiene 1-carboxylate synthase
   Isochorismate + Succinate semialdehyde-thiamin diphosphate anion -> 2-Succinyl-6-hydroxy-2,4-cyclohexadiene-1-carboxylate + Pyruvate + Thiamine diphosphate  (cytosol)
   Genes: WP_066466708.1

32. O-succinylbenzoate-CoA synthase, EC 4.2.1.113
   2-Succinyl-6-hydroxy-2,4-cyclohexadiene-1-carboxylate -> H2O + O-Succinylbenzoate  (cytosol)
   Genes: WP_066466710.1

33. O-succinylbenzoate-CoA ligase, EC 6.2.1.26
   ATP + CoA + O-Succinylbenzoate -> AMP + Diphosphate + O-Succinylbenzoyl-CoA  (cytosol)
   Genes: WP_066466716.1 or WP_066469121.1

34. Naphthoate synthase, EC 4.1.3.36
   O-Succinylbenzoyl-CoA -> CoA + 1,4-Dihydroxy-2-naphthoate  (cytosol)
   Genes: WP_066467084.1

35. Aspartate 1-decarboxylase, EC 4.1.1.15
   L-Aspartate + H+ -> Beta-Alanine + CO2  (cytosol)
   Genes: WP_066469510.1 or WP_066472371.1

36. Pantothenate synthase, EC 6.3.2.1
   Beta-Alanine + ATP + (R)-Pantoate -> AMP + H+ + (R)-Pantothenate + Diphosphate  (cytosol)
   Genes: WP_066469509.1

37. Pantothenate kinase, EC 2.7.1.33
   ATP + (R)-Pantothenate -> D-4'-Phosphopantothenate + ADP + H+  (cytosol)
   Genes: WP_066469512.1 or WP_066470250.1

38. Phosphopantothenate-cysteine ligase, EC 6.3.2.5
   D-4'-Phosphopantothenate + CTP + L-Cysteine -> N-((R)-4-Phosphopantothenoyl)-L-cysteine + CMP + H+ + Diphosphate  (cytosol)
   Genes: WP_066468180.1

39. Phosphopantothenoylcysteine decarboxylase, EC 4.1.1.36
   N-((R)-4-Phosphopantothenoyl)-L-cysteine + H+ -> CO2 + Pantetheine 4'-phosphate  (cytosol)
   Genes: WP_066468180.1

40. Pantetheine-phosphate adenylyltransferase, EC 2.7.7.3
   ATP + H+ + Pantetheine 4'-phosphate -> Dephospho-CoA + Diphosphate  (cytosol)
   Genes: WP_066467360.1

41. Dephospho-CoA kinase, EC 2.7.1.24
   ATP + Dephospho-CoA -> ADP + CoA + H+  (cytosol)
   Genes: WP_083530069.1

42. L-aspartate oxidase, EC 1.5.99
   L-Aspartate + Fumarate -> H+ + Iminoaspartate + Succinate  (cytosol)
   Genes: WP_066473241.1

43. Quinolinate synthase, EC 2.5.1.72
   Dihydroxyacetone phosphate + Iminoaspartate -> 2 H2O + Phosphate + Quinolinate  (cytosol)
   Genes: WP_066473308.1

44. Nicotinate-nucleotide diphosphorylase (carboxylating), EC 2.4.2.19
   2 H+ + 5-Phospho-alpha-D-ribose 1-diphosphate + Quinolinate -> CO2 + Nicotinate D-ribonucleotide + Diphosphate  (cytosol)
   Genes: WP_066473244.1

45. Biotin synthase (ala-L producing)
   L-Cysteine + Dethiobiotin -> L-Alanine + Biotin + 2 H+  (cytosol)
   Genes: WP_066473223.1

46. Biotin synthase, EC 2.8.1.6
   Dethiobiotin + 2 Sulfur <-> Biotin + Hydrogen sulfide  (cytosol)
   Genes: WP_066473223.1

47. Cobinamide adenyltransferase, EC 2.5.1.17
   ATP + Cobinamide + H+ <-> Adenosyl cobinamide + Inorganic triphosphate  (cytosol)
   Genes: WP_066470890.1

48. Cob(I)alamin adenosyltransferase, EC 2.5.1.17
   ATP + Cob(I)alamin + H+ <-> Adenosylcobalamin + Inorganic triphosphate  (cytosol)
   Genes: WP_066470890.1

49. Cobinamide adenyltransferase
   ATP + Cobinamide + H2O -> Adenosyl cobinamide + Phosphate + Diphosphate  (cytosol)

50. Cob(I)alamin adenosyltransferase, EC 2.5.1.17
   ATP + Cob(I)alamin + H2O -> Adenosylcobalamin + Phosphate + Diphosphate  (cytosol)

51. Cyclic pyranopterin monophosphate synthase, EC 4.1.99.18
   GTP + H2O -> Cyclic pyranopterin monophosphate + Diphosphate  (cytosol)
   Genes: (WP_066466880.1 and WP_066467517.1) or (WP_066467517.1 and WP_066467773.1)

52. Molybdopterin synthase
   Cyclic pyranopterin monophosphate + Cu2+ + 2 MoaD Protein with thiocarboxylate -> 5 H+ + 2 MoaD Protein with carboxylate + Molybdopterin  (cytosol)

53. Molybdopterin synthase sulfurylase
   ATP + H+ + MoaD Protein with carboxylate -> MoaD Protein with bound AMP + Diphosphate  (cytosol)

54. MoaD sulfuration (nadh, assumed)
   IscS with bound sulfur + MoaD Protein with bound AMP + NADH -> AMP + IscS sulfur acceptor protein + MoaD Protein with thiocarboxylate + NAD+  (cytosol)

55. ISC Cysteine desulfuration
   L-Cysteine + IscS sulfur acceptor protein -> L-Alanine + IscS with bound sulfur  (cytosol)
   Genes: WP_066467756.1

56. Molybdopterin adenylyltransferase, EC 2.7.7.75
   ATP + H+ + Molybdopterin -> Adenylated molybdopterin + Diphosphate  (cytosol)
   Genes: WP_066472742.1

57. Bis-molybdenum cofactor synthase
   Molybdenum cofactor + Adenylated molybdopterin -> AMP + Bis-molybdenum cofactor + Cu2+  (cytosol)
   Genes: WP_066467516.1 or WP_066471397.1

58. Bis-molybdopterin guanine dinucleotide synthase (single GDP)
   Bis-molybdenum cofactor + GTP + H+ -> Bis-molybdopterin mono-guanine dinucleotide + Diphosphate  (cytosol)

59. Bis-molybdopterin guanine dinucleotide synthase
   Bis-molybdopterin mono-guanine dinucleotide + GTP + H+ -> Bis-molybdopterin guanine dinucleotide + Diphosphate  (cytosol)

60. Molybdenum cofactor synthase
   2 H+ + Molybdate + Adenylated molybdopterin -> AMP + Cu2+ + H2O + Molybdenum cofactor  (cytosol)
   Genes: WP_066467516.1 or WP_066471397.1

61. 3,4-Dihydroxy-2-butanone-4-phosphate synthase, EC 4.1.99.12
   D-Ribulose 5-phosphate -> 3,4-dihydroxy-2-butanone 4-phosphate + Formate + H+  (cytosol)

62. Riboflavin synthase, EC 2.5.1.78
   4-(1-D-Ribitylamino)-5-aminouracil + 3,4-dihydroxy-2-butanone 4-phosphate -> 6,7-Dimethyl-8-(1-D-ribityl)lumazine + 2 H2O + Phosphate  (cytosol)
   Genes: WP_066468215.1 and WP_066468324.1

63. Riboflavin synthase, EC 2.5.1.9
   2 6,7-Dimethyl-8-(1-D-ribityl)lumazine -> 4-(1-D-Ribitylamino)-5-aminouracil + Riboflavin  (cytosol)
   Genes: WP_066468215.1 and WP_066468324.1

64. Riboflavin kinase, EC 2.7.1.26
   ATP + Riboflavin -> ADP + FMN + H+  (cytosol)
   Genes: WP_066469974.1 or WP_066470833.1

65. FMN adenylyltransferase, EC 2.7.7.2
   ATP + FMN + H+ -> FAD + Diphosphate  (cytosol)
   Genes: WP_066470833.1

66. FMN reductase, EC 1.5.1.42
   FMN + H+ + NADH -> Reduced FMN + NAD+  (cytosol)
   Genes: WP_066468866.1 or WP_066469437.1 or WP_066473974.1

67. FMN reductase, EC 1.5.1.39
   FMN + H+ + NADPH -> Reduced FMN + NADP+  (cytosol)
   Genes: WP_066468866.1 or WP_066469437.1

68. Erythrose 4-phosphate dehydrogenase, EC 1.2.1.72
   D-Erythrose 4-phosphate + H2O + NAD+ <-> 4-Phospho-D-erythronate + 2 H+ + NADH  (cytosol)

69. Erythronate 4-phosphate (4per) dehydrogenase, EC 1.1.1.290
   4-Phospho-D-erythronate + NAD+ <-> H+ + NADH + 2-Oxo-3-hydroxy-4-phosphobutanoate  (cytosol)

70. O-Phospho-4-hydroxy-L-threonine:2-oxoglutarate aminotransferase, EC 2.6.1.52
   L-Glutamate + 2-Oxo-3-hydroxy-4-phosphobutanoate <-> 2-Oxoglutarate + O-Phospho-4-hydroxy-L-threonine  (cytosol)
   Genes: WP_066472586.1

71. 4-Hydroxy-L-threonine synthase, EC 4.2.3.1
   H2O + O-Phospho-4-hydroxy-L-threonine -> 4-Hydroxy-L-threonine + Phosphate  (cytosol)
   Genes: WP_066468367.1

72. 4-Hydroxy-L-threonine kinase, EC 2.7.1
   4-Hydroxy-L-threonine + ATP -> ADP + H+ + O-Phospho-4-hydroxy-L-threonine  (cytosol)

73. FAD reductase, EC 1.5.1.45
   FAD + H+ + NADH -> FADH2 + NAD+  (cytosol)
   Genes: WP_066469437.1

74. Fe(III) reduction
   FADH2 + 2 Fe3+ -> FAD + 2 Fe2+ + 2 H+  (cytosol)
   Genes: WP_066469437.1

75. Ferrochelatase, EC 4.99.1.1
   Fe2+ + Protoporphyrin -> 2 H+ + Protoheme  (cytosol)
   Genes: WP_066469774.1

76. Sirohydrochlorin ferrochelatase, EC 4.99.1.4
   Fe2+ + Sirohydrochlorin -> 3 H+ + Siroheme  (cytosol)
   Genes: WP_083530081.1

77. GDP diphosphokinase, EC 2.7.6.5
   ATP + GDP -> AMP + H+ + Guanosine 3',5'-bis(diphosphate)  (cytosol)

78. Guanosine-3',5'-bis(diphosphate) 3'-diphosphatase, EC 3.1.7.2
   H2O + Guanosine 3',5'-bis(diphosphate) -> GDP + Diphosphate  (cytosol)
   Genes: WP_066471060.1

79. Glutathione oxidoreductase, EC 1.8.1.7
   Oxidized glutathione + H+ + NADPH <-> 2 Reduced glutathione + NADP+  (cytosol)

80. Formaldehyde glutathione ligase (spontaneous), EC 4.4.1.22
   Formaldehyde + Reduced glutathione <-> Hydroxymethylglutathione  (cytosol)
   Genes: none (spontaneous)

81. Formaldehyde dehydrogenase, EC 1.1.1, 1.1.1.284
   Hydroxymethylglutathione + NAD+ <-> S-Formylglutathione + H+ + NADH  (cytosol)
   Genes: WP_066468969.1

82. S-Formylglutathione hydralase, EC 3.1.2.12
   S-Formylglutathione + H2O -> Formate + Reduced glutathione + H+  (cytosol)
   Genes: WP_083529784.1 or WP_083529785.1

83. GTP cyclohydrolase I, EC 3.5.4.16
   GTP + H2O -> 2-Amino-4-hydroxy-6-(erythro-1,2,3-trihydroxypropyl)dihydropteridine triphosphate + Formate + H+  (cytosol)
   Genes: WP_066469500.1

84. Dihydroneopterin triphosphate pyrophosphatase, EC 3.6.1.67
   2-Amino-4-hydroxy-6-(erythro-1,2,3-trihydroxypropyl)dihydropteridine triphosphate + H2O -> Dihydroneopterin monophosphate + H+ + Diphosphate  (cytosol)
   Genes: WP_066469091.1

85. Dihydroneopterin monophosphate dephosphorylase, EC 3.6.1.-
   Dihydroneopterin monophosphate + H2O -> Dihydroneopterin + Phosphate  (cytosol)
   Genes: WP_066466950.1 or WP_066469091.1

86. Dihydroneopterin aldolase reversible, EC 4.1.2.25
   Dihydroneopterin <-> 6-hydroxymethyl dihydropterin + Glycolaldehyde  (cytosol)
   Genes: WP_066469646.1

87. 6-hydroxymethyl-dihydropterin pyrophosphokinase, EC 2.7.6.3
   6-hydroxymethyl dihydropterin + ATP -> 6-hydroxymethyl-dihydropterin pyrophosphate + AMP + H+  (cytosol)

88. GTP cyclohydrolase II (25drapp), EC 3.5.4.25
   GTP + 3 H2O -> 2,5-Diamino-6-(ribosylamino)-4-(3H)-pyrimidinone 5'-phosphate + Formate + 2 H+ + Diphosphate  (cytosol)

89. Diaminohydroxyphosphoribosylaminopryrimidine deaminase (25drapp), EC 3.5.4.26
   2,5-Diamino-6-(ribosylamino)-4-(3H)-pyrimidinone 5'-phosphate + H+ + H2O -> 5-Amino-6-(5'-phosphoribosylamino)uracil + Ammonium  (cytosol)
   Genes: WP_066468322.1

90. 5-amino-6-(5-phosphoribosylamino)uracil reductase, EC 1.1.1.193
   5-Amino-6-(5'-phosphoribosylamino)uracil + H+ + NADPH -> 5-Amino-6-(5'-phosphoribitylamino)uracil + NADP+  (cytosol)
   Genes: WP_083530141.1

91. Pyrimidine phosphatase, EC 3.1.3.-
   5-Amino-6-(5'-phosphoribitylamino)uracil + H2O -> 4-(1-D-Ribitylamino)-5-aminouracil + Phosphate  (cytosol)

92. GTP diphosphokinase, EC 2.7.6.5
   ATP + GTP -> AMP + Guanosine 3'-diphosphate 5'-triphosphate + H+  (cytosol)
   Genes: WP_083529868.1

93. Guanosine 3'-diphosphate 5'-triphosphate 3'-diphosphatase, EC 3.1.7.2
   Guanosine 3'-diphosphate 5'-triphosphate + H2O -> GTP + Diphosphate  (cytosol)
   Genes: WP_066471060.1

94. Hydroxymethylpyrimidine kinase (ATP), EC 2.7.1.49
   4-Amino-5-hydroxymethyl-2-methylpyrimidine + ATP -> 4-Amino-2-methyl-5-phosphomethylpyrimidine + ADP + H+  (cytosol)
   Genes: WP_066467174.1

95. Phosphomethylpyrimidine kinase, EC 2.7.4.7
   4-Amino-2-methyl-5-phosphomethylpyrimidine + ATP -> 2-Methyl-4-amino-5-hydroxymethylpyrimidine diphosphate + ADP  (cytosol)
   Genes: WP_066467174.1

96. Isochorismate synthase, EC 5.4.4.2
   Chorismate <-> Isochorismate  (cytosol)
   Genes: WP_066473658.1

97. Isochorismatase, EC 3.3.2.1
   H2O + Isochorismate -> 2,3-Dihydro-2,3-dihydroxybenzoate + Pyruvate  (cytosol)

98. 2,3-dihydro-2,3-dihydroxybenzoate dehydrogenase, EC 1.3.1.28
   2,3-Dihydro-2,3-dihydroxybenzoate + NAD+ <-> 2,3-Dihydroxybenzoate + H+ + NADH  (cytosol)
   Genes: WP_083530122.1

99. 2,3-dihydroxybenzoate adenylate synthase, EC 2.7.7.58
   2,3-Dihydroxybenzoate + ATP + H+ -> (2,3-Dihydroxybenzoyl)adenylate + Diphosphate  (cytosol)
   Genes: WP_066472426.1

100. Enterochelin synthase
   3 (2,3-Dihydroxybenzoyl)adenylate + 3 L-seryl-AMP -> 6 AMP + Enterochelin + 9 H+  (cytosol)
   Genes: WP_066470299.1 or WP_066470854.1

101. Enterochelin synthase
   3 (2,3-Dihydroxybenzoyl)adenylate + 3 L-seryl-AMP -> 6 AMP + Enterochelin + 6 H+  (cytosol)
   Genes: WP_066470854.1

102. 3-methyl-2-oxobutanoate hydroxymethyltransferase, EC 2.1.2.11
   3-Methyl-2-oxobutanoate + H2O + 5,10-Methylenetetrahydrofolate -> 2-Dehydropantoate + 5,6,7,8-Tetrahydrofolate  (cytosol)
   Genes: WP_066469196.1

103. 2-dehydropantoate 2-reductase, EC 1.1.1.169
   2-Dehydropantoate + H+ + NADPH -> NADP+ + (R)-Pantoate  (cytosol)
   Genes: WP_083530030.1

104. NAD diphosphatase, EC 3.6.1.9
   H2O + NAD+ -> AMP + 2 H+ + NMN  (cytosol)
   Genes: WP_066467611.1 or WP_066467748.1

105. Nicotinamide-nucleotide amidase, EC 3.5.1.42
   H2O + NMN -> Ammonium + Nicotinate D-ribonucleotide  (cytosol)

106. NAD kinase, EC 2.7.1.23
   ATP + NAD+ -> ADP + H+ + NADP+  (cytosol)
   Genes: WP_066473708.1

107. Ribosylnicotinamide kinase, EC 2.7.1.22
   ATP + N Ribosylnicotinamide C11H15N2O5 -> ADP + H+ + NMN  (cytosol)
   Genes: WP_066467270.1

108. (L-seryl)adenylate synthase
   ATP + H+ + L-Serine <-> Diphosphate + L-seryl-AMP  (cytosol)
   Genes: WP_066466913.1 or WP_083530171.1

109. Coproporphyrinogen oxidase (O2 required), EC 1.3.3.3
   Coproporphyrinogen III + 2 H+ + O2 -> 2 CO2 + 2 H2O + Protoporphyrinogen IX  (cytosol)
   Genes: WP_083529960.1

110. Protoporphyrinogen oxidase (aerobic), EC 1.3.3.4
   1.5 O2 + Protoporphyrinogen IX -> 3 H2O + Protoporphyrin  (cytosol)
   Genes: WP_066468361.1 or WP_066471621.1 or WP_083529997.1

111. Glutamate-1-semialdehyde aminotransferase, EC 5.4.3.8
   L-Glutamate 1-semialdehyde <-> 5-Amino-4-oxopentanoate  (cytosol)
   Genes: WP_066466773.1 or WP_066471029.1

112. Porphobilinogen synthase, EC 4.2.1.24
   2 5-Amino-4-oxopentanoate -> H+ + 2 H2O + Porphobilinogen  (cytosol)
   Genes: WP_066466782.1

113. Hydroxymethylbilane synthase, EC 4.3.1.8
   H2O + 4 Porphobilinogen -> Hydroxymethylbilane + 4 Ammonium  (cytosol)
   Genes: WP_066467095.1

114. Uroporphyrinogen-III synthase, EC 4.2.1.75
   Hydroxymethylbilane -> H2O + Uroporphyrinogen III  (cytosol)
   Genes: WP_066466783.1 or WP_066466984.1

115. Uroporphyrinogen methyltransferase, EC 2.1.1.107
   2 S-Adenosyl-L-methionine + Uroporphyrinogen III -> 2 S-Adenosyl-L-homocysteine + Dihydrosirohydrochlorin + H+  (cytosol)
   Genes: WP_066466984.1 or WP_083530081.1

116. Sirohydrochlorin dehydrogenase (NAD), EC 1.3.1.76
   Dihydrosirohydrochlorin + NAD+ -> H+ + NADH + Sirohydrochlorin  (cytosol)
   Genes: WP_083530081.1

117. SHCHD3
   Dihydrosirohydrochlorin + NAD+ -> H+ + NADH + Sirohydrochlorin 2  (cytosol)
   Genes: WP_083530081.1

118. Uroporphyrinogen decarboxylase (uroporphyrinogen III), EC 4.1.1.37
   4 H+ + Uroporphyrinogen III -> 4 CO2 + Coproporphyrinogen III  (cytosol)
   Genes: WP_066471625.1

119. Glutamyl-tRNA reductase, EC 1.2.1.70
   L-Glutamyl-tRNA(Glu) + H+ + NADPH -> L-Glutamate 1-semialdehyde + NADP+ + TRNA (Glu)  (cytosol)
   Genes: WP_066466784.1

120. Glutamyl-tRNA synthetase, EC 6.1.1.24
   ATP + L-Glutamate + TRNA (Glu) -> AMP + L-Glutamyl-tRNA(Glu) + Diphosphate  (cytosol)
   Genes: WP_066467003.1